A KEGG organism pathway
Organism: Carica papaya (papaya) (Eukaryotes > Plants > Eudicots > Papaya family)
Derived from the reference map by orthology, which does not show that the pathway is active here.

Reaction sequence 1:
1) D-Ribulose 1,5-bisphosphate => 2-Phosphoglycolate + 3-Phospho-D-glycerate. D-Ribulose 1,5-bisphosphate + Oxygen <=> 3-Phospho-D-glycerate + 2-Phosphoglycolate (R03140, EC 4.1.1.39). Catalysed by ribulose-bisphosphate carboxylase large chain: rbcL (5878390); ribulose-bisphosphate carboxylase small chain: 110814144, 110824084, 110824180, 110826094.
2) 2-Phosphoglycolate => Glycolate. 2-Phosphoglycolate + H2O <=> Glycolate + Orthophosphate (R01334, EC 3.1.3.18). Catalysed by phosphoglycolate phosphatase: 110811479, PGLP2 (110817829).
3) Glycolate + Oxygen <=> Glyoxylate + Hydrogen peroxide (R00475, EC 1.1.3.15). Catalysed by (S)-2-hydroxy-acid oxidase: 110812510, GOX3 (110819653).
4) Hydrogen peroxide => Oxygen. 2 Hydrogen peroxide <=> Oxygen + 2 H2O (R00009, EC 1.11.1.6). Catalysed by catalase: 110812644, 110818048, 110822434.
5) From the product of step 3: Glyoxylate + L-Glutamate => 2-Oxoglutarate + Glycine. Glycine + 2-Oxoglutarate <=> Glyoxylate + L-Glutamate (R00372, EC 2.6.1.4, 2.6.1.44). Catalysed by alanine-glyoxylate transaminase / (R)-3-amino-2-methylpropionate-pyruvate transaminase: 110817186; alanine-glyoxylate transaminase / serine-glyoxylate transaminase / serine-pyruvate transaminase: AGT (110815628); glutamate--glyoxylate aminotransferase: AOAT2 (110817151).
Alternative to step 5: Glyoxylate => Glycine. L-Alanine + Glyoxylate <=> Pyruvate + Glycine (R00369, EC 2.6.1.44). Catalysed by alanine-glyoxylate transaminase / (R)-3-amino-2-methylpropionate-pyruvate transaminase: 110817186; alanine-glyoxylate transaminase / serine-glyoxylate transaminase / serine-pyruvate transaminase: AGT; glutamate--glyoxylate aminotransferase: AOAT2.
6) Glycine => L-Serine. 5,10-Methylenetetrahydrofolate + Glycine + H2O <=> Tetrahydrofolate + L-Serine (R00945, EC 2.1.2.1). Catalysed by glycine hydroxymethyltransferase: 110807312, SHM4 (110807952), SHM1 (110809082), SHM7 (110815184), SHM3 (110817445).
7) L-Serine + Glyoxylate <=> Hydroxypyruvate + Glycine (R00588, EC 2.6.1.45). Catalysed by alanine-glyoxylate transaminase / serine-glyoxylate transaminase / serine-pyruvate transaminase: AGT.
8) Hydroxypyruvate => D-Glycerate. D-Glycerate + NAD+ <=> Hydroxypyruvate + NADH + H+ (R01388, EC 1.1.1.29, 1.1.1.81). Catalysed by glycerate dehydrogenase: HPR (110818965); glyoxylate/hydroxypyruvate reductase: 110815690, 110819928. Alternatively: D-Glycerate + NADP+ <=> Hydroxypyruvate + NADPH + H+ (R01392, EC 1.1.1.79, 1.1.1.81). Catalysed by glyoxylate/hydroxypyruvate reductase: 110815690, 110819928; glyoxylate/succinic semialdehyde reductase: GLYR2 (110818455), 110821743.
9) D-Glycerate => 3-Phospho-D-glycerate. ATP + D-Glycerate <=> ADP + 3-Phospho-D-glycerate (R01514, EC 2.7.1.31). Catalysed by D-glycerate 3-kinase: 110821195.
10) From the product of step 7: Glycine => Ammonia. Glycine + Tetrahydrofolate + NAD+ <=> 5,10-Methylenetetrahydrofolate + Ammonia + CO2 + NADH + H+ (R01221, EC 1.4.1.27). Catalysed by glycine cleavage system P protein (glycine dehydrogenase): 110822049; dihydrolipoyl dehydrogenase: 110808357, 110815252; glycine cleavage system T protein (aminomethyltransferase): 110808051; glycine cleavage system H protein: 110808772, 110811414.

Reaction sequence 2:
1) Acetyl-CoA + Oxaloacetate <=> Citrate. Citrate + CoA <=> Acetyl-CoA + H2O + Oxaloacetate (R00351, EC 2.3.3.1). Catalysed by citrate synthase: ATCS (110806978), 110815011.
2) Citrate <=> cis-Aconitate. Citrate <=> cis-Aconitate + H2O (R01325, EC 4.2.1.3). Catalysed by aconitate hydratase: 110811504, 110820756, ACO1 (110822198).
3) cis-Aconitate <=> Isocitrate. Isocitrate <=> cis-Aconitate + H2O (R01900, EC 4.2.1.3). Catalysed by aconitate hydratase: 110811504, 110820756, ACO1.
4) Isocitrate => Glyoxylate. Isocitrate <=> Succinate + Glyoxylate (R00479, EC 4.1.3.1). Catalysed by isocitrate/methylisocitrate lyase: ICL (110821578).
5) Acetyl-CoA + Glyoxylate <=> (S)-Malate. (S)-Malate + CoA <=> Acetyl-CoA + H2O + Glyoxylate (R00472, EC 2.3.3.9). Catalysed by malate synthase: MLS (110823057).
6) (S)-Malate <=> Oxaloacetate. (S)-Malate + NAD+ <=> Oxaloacetate + NADH + H+ (R00342, EC 1.1.1.37). Catalysed by malate dehydrogenase: C-NAD-MDH1 (110815859); malate dehydrogenase: 110808921, PMDH1 (110809086), PMDH2 (110818995), MDH (110823592).

Further reactions:
Acetyl-CoA => Acetoacetyl-CoA. 2 Acetyl-CoA <=> CoA + Acetoacetyl-CoA (R00238, EC 2.3.1.9). Catalysed by acetyl-CoA C-acetyltransferase: 110806540, AACT1 (110817825).
Formate <=> CO2. Formate + NAD+ <=> H+ + CO2 + NADH (R00519, EC 1.17.1.9). Catalysed by formate dehydrogenase: FDH (110816325).
Oxalate => Oxalyl-CoA. ATP + Oxalate + CoA <=> AMP + Diphosphate + Oxalyl-CoA (R01558, EC 6.2.1.8). Catalysed by oxalate---CoA ligase: AAE3 (110810354), 110812774.
Glycolate <=> Glyoxylate. Glycolate + NADP+ <=> Glyoxylate + NADPH + H+ (R00465, EC 1.1.1.79). Catalysed by glyoxylate/hydroxypyruvate reductase: 110815690, 110819928; glyoxylate/succinic semialdehyde reductase: GLYR2, 110821743.
Glycolate <=> Glyoxylate. Glycolate + NAD+ <=> Glyoxylate + NADH + H+ (R00717, EC 1.1.1.29). Catalysed by glycerate dehydrogenase: HPR.
L-Glutamate => L-Glutamine. ATP + L-Glutamate + Ammonia <=> ADP + Orthophosphate + L-Glutamine (R00253, EC 6.3.1.2). Catalysed by glutamine synthetase: 110809751, GS2 (110819846), GLN1.3 (110823127), 110826001.
L-Glutamine + 2-Oxoglutarate => L-Glutamate. 2 L-Glutamate + 2 Oxidized ferredoxin <=> L-Glutamine + 2-Oxoglutarate + 2 Reduced ferredoxin + 2 H+ (R00021, EC 1.4.7.1). Catalysed by glutamate synthase (ferredoxin): GLU2 (110822870).
Acetate => Acetyl-CoA. ATP + Acetate + CoA <=> AMP + Diphosphate + Acetyl-CoA (R00235, EC 6.2.1.1). Catalysed by acetyl-CoA synthetase: ACS (110812971); acetate/butyrate---CoA ligase: AAE7 (110813640).
N-Formylderivatives => Formate. Formamide + H2O <=> Formate + Ammonia (R00524, EC 3.5.1.49). Catalysed by formamidase: 110822213.
N-Formylderivatives => Formate. 10-Formyltetrahydrofolate + H2O <=> Formate + Tetrahydrofolate (R00944, EC 3.5.1.10). Catalysed by formyltetrahydrofolate deformylase: 110817554.

Compounds on the reference map, across all species:
Oxygen; CO2; Ammonia; Pyruvate; Acetyl-CoA; L-Glutamate; 2-Oxoglutarate; Hydrogen peroxide; Acetate; Oxaloacetate; Glycine; Succinate; Glyoxylate; Formate; L-Glutamine; L-Serine; Succinyl-CoA; Propanoyl-CoA; Glycerone phosphate; Butanoyl-CoA; (S)-Malate; Citrate; Glycolate; Hydroxypyruvate; 3-Phospho-D-glycerate; Oxalate; D-Glycerate; Glycolaldehyde; Isocitrate; Oxalyl-CoA; Acetoacetyl-CoA; cis-Aconitate; meso-Tartaric acid; 2-Phospho-D-glycerate; (S)-Methylmalonyl-CoA; Formyl-CoA; Crotonoyl-CoA; Pentanoyl-CoA; (R,R)-Tartaric acid; Dihydroxyfumarate; 2-Phosphoglycolate; 4-Hydroxy-2-oxoglutarate; 2-Hydroxy-3-oxopropanoate; D-Ribulose 1,5-bisphosphate; (R)-Methylmalonyl-CoA; Ethylene glycol; Mesaconate; 3-Ethylmalate; 3-Oxalomalate; 3-Propylmalate; Formyl phosphate; 2-Hydroxy-3-oxoadipate; 2-Hydroxy-3-oxosuccinate; trans-2,3-Epoxysuccinate; (R)-3-Hydroxybutanoyl-CoA; L-threo-3-Methylaspartate; L-Malyl-CoA; L-erythro-3-Methylmalyl-CoA; 2-Methylfumaryl-CoA; N-Formylderivatives; (2S)-Ethylmalonyl-CoA; (2S)-Methylsuccinyl-CoA; (2R)-Ethylmalonyl-CoA; D-Ribulose 1-phosphate

This pathway is Glyoxylate and dicarboxylate metabolism - Carica papaya (papaya).
KEGG pathway cpap00630
Class: Metabolism > Carbohydrate metabolism

Modules complete in this genome:
Glyoxylate cycle (M00012)
Glycine cleavage system (M00621)
Photorespiration (M00532)

Related pathways:
Glycolysis / Gluconeogenesis; Citrate cycle (TCA cycle); Pentose phosphate pathway; Ascorbate and aldarate metabolism; Fatty acid degradation; Purine metabolism; Alanine, aspartate and glutamate metabolism; Glycine, serine and threonine metabolism; Pyruvate metabolism; Carbon fixation by Calvin cycle; Vitamin B6 metabolism; Nitrogen metabolism
